Organism: Desertihabitans brevis. Proteins placed by automatic annotation (unreviewed entries).

Sub-pathway: D-glyceraldehyde 3-phosphate and beta-D-fructose 6-phosphate from D-ribose 5-phosphate and D-xylulose 5-phosphate (non-oxidative stage)
Step 2 of 3: transaldolase (EC 2.2.1.2). Genes: tal (DT076_03740, A0A367YXC2)
  D-sedoheptulose 7-phosphate + D-glyceraldehyde 3-phosphate = D-erythrose 4-phosphate + beta-D-fructose 6-phosphate [RHEA:17053]

Sub-pathway: D-ribulose 5-phosphate from D-glucose 6-phosphate (oxidative stage)
Step 1 of 3: glucose-6-phosphate dehydrogenase (NADP(+)) (EC 1.1.1.49); glucose-6-phosphate dehydrogenase [NAD(P)(+)] (EC 1.1.1.363). Genes: zwf (DT076_16205, A0A367YRJ3), zwf (DT076_03745, A0A367YXD1)
  D-glucose 6-phosphate + NADP(+) = 6-phospho-D-glucono-1,5-lactone + NADPH + H(+) [RHEA:15841]
Step 2 of 3: 6-phosphogluconolactonase (EC 3.1.1.31). Genes: pgl (DT076_03755, A0A367YXK3)
  6-phospho-D-glucono-1,5-lactone + H2O = 6-phospho-D-gluconate + H(+) [RHEA:12556]
Step 3 of 3: phosphogluconate dehydrogenase (NADP(+)-dependent, decarboxylating) (EC 1.1.1.44). Genes: DT076_11610 (A0A367YUK8)
  6-phospho-D-gluconate + NADP(+) = D-ribulose 5-phosphate + CO2 + NADPH [RHEA:10116]

Pathway: pentose phosphate pathway (carbohydrate degradation) in Desertihabitans brevis.
